Histidine metabolism - Microcella alkaliphila
KEGG pathway malk00340
Organism: Microcella alkaliphila (Prokaryotes > Bacteria > Actinomycetota > Microcella)
Genes are placed on KEGG's reference pathway by orthology. The organism may not use every step.
Class: Metabolism > Amino acid metabolism

Histidine biosynthesis, PRPP => histidine (module M00026, complete in this genome)
1) 5-Phospho-alpha-D-ribose 1-diphosphate <=> 1-(5-Phospho-D-ribosyl)-ATP. 1-(5-Phospho-D-ribosyl)-ATP + Diphosphate <=> ATP + 5-Phospho-alpha-D-ribose 1-diphosphate (R01071, EC 2.4.2.17). Catalysed by ATP phosphoribosyltransferase: MalAC0309_1425.
2) 1-(5-Phospho-D-ribosyl)-ATP => Phosphoribosyl-AMP. 1-(5-Phospho-D-ribosyl)-ATP + H2O <=> Phosphoribosyl-AMP + Diphosphate (R04035, EC 3.6.1.31). Catalysed by phosphoribosyl-ATP pyrophosphohydrolase: hisE (MalAC0309_1424).
3) Phosphoribosyl-AMP => 5-(5-Phospho-D-ribosylaminoformimino)-1-(5-phosphoribosyl)-imidazole-4-carboxamide. Phosphoribosyl-AMP + H2O <=> 5-(5-Phospho-D-ribosylaminoformimino)-1-(5-phosphoribosyl)-imidazole-4-carboxamide (R04037, EC 3.5.4.19). Catalysed by phosphoribosyl-AMP cyclohydrolase: MalAC0309_1427.
4) 5-(5-Phospho-D-ribosylaminoformimino)-1-(5-phosphoribosyl)-imidazole-4-carboxamide <=> N-(5'-Phospho-D-1'-ribulosylformimino)-5-amino-1-(5''-phospho-D-ribosyl)-4-imidazolecarboxamide (R04640, EC 5.3.1.16). Catalysed by phosphoribosyl isomerase A: hisA (MalAC0309_1125).
5) N-(5'-Phospho-D-1'-ribulosylformimino)-5-amino-1-(5''-phospho-D-ribosyl)-4-imidazolecarboxamide => D-erythro-1-(Imidazol-4-yl)glycerol 3-phosphate. N-(5'-Phospho-D-1'-ribulosylformimino)-5-amino-1-(5''-phospho-D-ribosyl)-4-imidazolecarboxamide + L-Glutamine <=> D-erythro-1-(Imidazol-4-yl)glycerol 3-phosphate + 1-(5'-Phosphoribosyl)-5-amino-4-imidazolecarboxamide + L-Glutamate (R04558, EC 4.3.2.10). Catalysed by imidazole glycerol-phosphate synthase subunit HisF: hisF (MalAC0309_1426); imidazole glycerol-phosphate synthase subunit HisH: MalAC0309_1124.
6) D-erythro-1-(Imidazol-4-yl)glycerol 3-phosphate => 3-(Imidazol-4-yl)-2-oxopropyl phosphate. D-erythro-1-(Imidazol-4-yl)glycerol 3-phosphate <=> 3-(Imidazol-4-yl)-2-oxopropyl phosphate + H2O (R03457, EC 4.2.1.19). Catalysed by imidazoleglycerol-phosphate dehydratase: hisB (MalAC0309_1123).
7) 3-(Imidazol-4-yl)-2-oxopropyl phosphate <=> L-Histidinol phosphate. L-Histidinol phosphate + 2-Oxoglutarate <=> 3-(Imidazol-4-yl)-2-oxopropyl phosphate + L-Glutamate (R03243, EC 2.6.1.9). Catalysed by histidinol-phosphate aminotransferase: hisC2 (MalAC0309_0160), hisC1 (MalAC0309_1122).
8) L-Histidinol phosphate => L-Histidinol. L-Histidinol phosphate + H2O <=> L-Histidinol + Orthophosphate (R03013, EC 3.1.3.15). Catalysed by histidinol-phosphatase: MalAC0309_2124.
9) L-Histidinol => L-Histidinal. L-Histidinol + NAD+ <=> L-Histidinal + NADH + H+ (R03012, EC 1.1.1.23). Catalysed by histidinol dehydrogenase: hisD (MalAC0309_1308).
10) L-Histidinal => L-Histidine. L-Histidinal + H2O + NAD+ <=> L-Histidine + NADH + H+ (R01163, EC 1.1.1.23). Catalysed by histidinol dehydrogenase: hisD.

Histidine degradation, histidine => N-formiminoglutamate => glutamate (module M00045, complete in this genome)
1) L-Histidine => Urocanate. L-Histidine <=> Urocanate + Ammonia (R01168, EC 4.3.1.3). Catalysed by histidine ammonia-lyase: MalAC0309_0488.
2) Urocanate => 4-Imidazolone-5-propanoate. 4-Imidazolone-5-propanoate <=> Urocanate + H2O (R02914, EC 4.2.1.49). Catalysed by urocanate hydratase: hutU (MalAC0309_0489).
3) 4-Imidazolone-5-propanoate => N-Formimino-L-glutamate. 4-Imidazolone-5-propanoate + H2O <=> N-Formimino-L-glutamate (R02288, EC 3.5.2.7). Catalysed by imidazolonepropionase: hutI (MalAC0309_0491).
4) N-Formimino-L-glutamate => N-Formyl-L-glutamate. Reaction R02286. No gene is listed for this step.
5) N-Formyl-L-glutamate => L-Glutamate. Reaction R00525. No gene is listed for this step.
* Alternative to steps 4-5: N-Formimino-L-glutamate => L-Glutamate. N-Formimino-L-glutamate + H2O <=> L-Glutamate + Formamide (R02285, EC 3.5.3.8). Catalysed by formiminoglutamase: MalAC0309_0490.

Further reactions
* Imidazole-4-acetaldehyde => Imidazole-4-acetate. Imidazole-4-acetaldehyde + NAD+ + H2O <=> Imidazole-4-acetate + NADH + H+ (R04065, EC 1.2.1.3). Catalysed by aldehyde dehydrogenase (NAD+): MalAC0309_1714.

Modules complete in this genome
* Histidine biosynthesis, PRPP => histidine (M00026)
* Histidine degradation, histidine => N-formiminoglutamate => glutamate (M00045)
